Organism: Uria aalge. Proteins placed by automatic annotation (unreviewed entries).

Sub-pathway: (R)-noradrenaline from dopamine
Step 1 of 1: dopamine beta-monooxygenase (EC 1.14.17.1). Genes: Dbh (URIAAL_R00068, A0A7L3UBT6)
  dopamine + 2 L-ascorbate + O2 = (R)-noradrenaline + 2 monodehydro-L-ascorbate radical + H2O [RHEA:19117]

Pathway: (R)-noradrenaline biosynthesis (catecholamine biosynthesis) in Uria aalge.
